MapMan bin: RNA processing > RNA homeostasis > mRNA deadenylation-dependent decay
Species: Manihot esculenta
Database: MapMan bin assignment (MapMan store resource 540)
Identifier: 16.4.3
Parent bin: RNA processing > RNA homeostasis
Child terms with annotated genes: RNA processing > RNA homeostasis > mRNA deadenylation-dependent decay > mRNA deadenylation (14); RNA processing > RNA homeostasis > mRNA deadenylation-dependent decay > mRNA decapping complex (9); RNA processing > RNA homeostasis > mRNA deadenylation-dependent decay > exoribonuclease (XRN4) (1); RNA processing > RNA homeostasis > mRNA deadenylation-dependent decay > XRN4-exoribonuclease cofactor (LARP1) (1); RNA processing > RNA homeostasis > mRNA deadenylation-dependent decay > mRNA decay factor (PAT1) (3); RNA processing > RNA homeostasis > mRNA deadenylation-dependent decay > mRNA helicase (DHH1/DDX6) (2); RNA processing > RNA homeostasis > mRNA deadenylation-dependent decay > exoribonuclease (SOV) (2)

RNA processing > RNA homeostasis > mRNA deadenylation-dependent decay > mRNA deadenylation (14):
LOC110613778 LOC110612741 LOC110622893 LOC110615750 LOC110622721 LOC110625448 LOC110620847 LOC110626409 LOC110620823 LOC110616493 LOC110622632 LOC110622649 LOC110611760 LOC110625930

RNA processing > RNA homeostasis > mRNA deadenylation-dependent decay > mRNA decapping complex (9):
LOC110617338, LOC110619374, LOC110619935, LOC110620876, LOC110622782, LOC110622925, LOC110624192, LOC110626479, manes.05g206100

RNA processing > RNA homeostasis > mRNA deadenylation-dependent decay > exoribonuclease (XRN4) (1):
LOC110621412

RNA processing > RNA homeostasis > mRNA deadenylation-dependent decay > XRN4-exoribonuclease cofactor (LARP1) (1):
- LOC110614599 (la-related protein 1A)

RNA processing > RNA homeostasis > mRNA deadenylation-dependent decay > mRNA decay factor (PAT1) (3):
- LOC110616567 (protein PAT1 homolog)
- LOC110620061 (protein PAT1 homolog 2)
- LOC110631027 (protein PAT1 homolog)

RNA processing > RNA homeostasis > mRNA deadenylation-dependent decay > mRNA helicase (DHH1/DDX6) (2):
- LOC110615933 (DEAD-box ATP-dependent RNA helicase 8)
- LOC110615673 (DEAD-box ATP-dependent RNA helicase 8)

RNA processing > RNA homeostasis > mRNA deadenylation-dependent decay > exoribonuclease (SOV) (2):
- LOC110610219 (exosome complex exonuclease RRP44 homolog A)
- LOC110606819 (DIS3-like exonuclease 2)
